S-adenosyl-L-methionine biosynthesis in Cyanidiococcus yangmingshanensis

Class: Amino-acid biosynthesis. Proteins placed by automatic annotation (unreviewed entries).

Sub-pathway: S-adenosyl-L-methionine from L-methionine
Step 1 of 1: methionine adenosyltransferase (EC 2.5.1.6). Genes: SAM1 (F1559_001812, A0A7J7IHW5)
  L-methionine + ATP + H2O = S-adenosyl-L-methionine + phosphate + diphosphate [RHEA:21080]

Not placed at a step:
Other members. Genes: F1559_002359 (A0A7J7IGV3)
